O-Antigen nucleotide sugar biosynthesis - Candidatus Reidiella endopervernicosa
KEGG pathway rev00541
Organism: Candidatus Reidiella endopervernicosa (Prokaryotes > Bacteria > other Gammaproteobacteria > Reidiella)
Projected from a reference pathway through KEGG orthologs, so not all of it need apply to this organism.
Class: Metabolism > Glycan biosynthesis and metabolism

ADP-LDmanHep biosynthesis, sedoheptulose-7P => ADP-LDmanHep (module M00064, complete in this genome)
1. Sedoheptulose 7-phosphate <=> D-glycero-beta-D-manno-Heptose 7-phosphate (R05645, EC 5.3.1.28). Catalysed by D-sedoheptulose 7-phosphate isomerase: HUE57_07725.
2. D-glycero-beta-D-manno-Heptose 7-phosphate => D-glycero-beta-D-manno-Heptose 1,7-bisphosphate. ATP + D-glycero-beta-D-manno-Heptose 7-phosphate <=> ADP + D-glycero-beta-D-manno-Heptose 1,7-bisphosphate (R05646, EC 2.7.1.167). Catalysed by D-beta-D-heptose 7-phosphate kinase / D-beta-D-heptose 1-phosphate adenosyltransferase: hldE (HUE57_17550).
3. D-glycero-beta-D-manno-Heptose 1,7-bisphosphate => D-glycero-beta-D-manno-Heptose 1-phosphate. D-glycero-beta-D-manno-Heptose 1,7-bisphosphate + H2O <=> D-glycero-beta-D-manno-Heptose 1-phosphate + Orthophosphate (R05647, EC 3.1.3.82). Catalysed by D-glycero-D-manno-heptose 1,7-bisphosphate phosphatase: gmhB (HUE57_03200).
4. D-glycero-beta-D-manno-Heptose 1-phosphate => ADP-D-glycero-beta-D-manno-heptose. ATP + D-glycero-beta-D-manno-Heptose 1-phosphate <=> Diphosphate + ADP-D-glycero-beta-D-manno-heptose (R05644, EC 2.7.7.70). Catalysed by D-beta-D-heptose 7-phosphate kinase / D-beta-D-heptose 1-phosphate adenosyltransferase: hldE.
5. ADP-D-glycero-beta-D-manno-heptose <=> ADP-L-glycero-beta-D-manno-heptose (R05176, EC 5.1.3.20). Catalysed by ADP-L-glycero-D-manno-heptose 6-epimerase: rfaD (HUE57_17555).

CMP-KDO biosynthesis, ribulose-5P => CMP-KDO (module M00063, complete in this genome)
1. D-Ribulose 5-phosphate <=> D-Arabinose 5-phosphate. D-Arabinose 5-phosphate <=> D-Ribulose 5-phosphate (R01530, EC 5.3.1.13). Catalysed by arabinose-5-phosphate isomerase: HUE57_07570.
2. D-Arabinose 5-phosphate => 3-Deoxy-D-manno-octulosonate 8-phosphate. 3-Deoxy-D-manno-octulosonate 8-phosphate + Orthophosphate <=> Phosphoenolpyruvate + D-Arabinose 5-phosphate + H2O (R03254, EC 2.5.1.55). Catalysed by 2-dehydro-3-deoxyphosphooctonate aldolase (KDO 8-P synthase): kdsA (HUE57_12885).
3. 3-Deoxy-D-manno-octulosonate 8-phosphate => 3-Deoxy-D-manno-octulosonate. 3-Deoxy-D-manno-octulosonate 8-phosphate + H2O <=> 3-Deoxy-D-manno-octulosonate + Orthophosphate (R03350, EC 3.1.3.45). Catalysed by 3-deoxy-D-manno-octulosonate 8-phosphate phosphatase (KDO 8-P phosphatase): kdsC (HUE57_07565).
4. 3-Deoxy-D-manno-octulosonate => CMP-3-deoxy-D-manno-octulosonate. CTP + 3-Deoxy-D-manno-octulosonate <=> Diphosphate + CMP-3-deoxy-D-manno-octulosonate (R03351, EC 2.7.7.38). Catalysed by 3-deoxy-manno-octulosonate cytidylyltransferase (CMP-KDO synthetase): kdsB (HUE57_12360).

dTDP-L-Rha biosynthesis, Glc-1P => dTDP-L-Rha (module M00793, complete in this genome)
1. D-Glucose 1-phosphate => dTDP-glucose. dTTP + D-Glucose 1-phosphate <=> Diphosphate + dTDP-glucose (R02328, EC 2.7.7.24). Catalysed by glucose-1-phosphate thymidylyltransferase: rfbA (HUE57_07300).
2. dTDP-glucose => dTDP-4-oxo-6-deoxy-D-glucose. dTDP-glucose <=> dTDP-4-oxo-6-deoxy-D-glucose + H2O (R06513, EC 4.2.1.46). Catalysed by dTDP-glucose 4,6-dehydratase: rfbB (HUE57_07295).
3. dTDP-4-oxo-6-deoxy-D-glucose <=> dTDP-4-dehydro-beta-L-rhamnose (R06514, EC 5.1.3.13). Catalysed by dTDP-4-dehydrorhamnose 3,5-epimerase: HUE57_03570, rfbC (HUE57_07305).
4. dTDP-4-dehydro-beta-L-rhamnose => dTDP-L-rhamnose. dTDP-L-rhamnose + NADP+ <=> dTDP-4-dehydro-beta-L-rhamnose + NADPH + H+ (R02777, EC 1.1.1.133). Catalysed by dTDP-4-dehydrorhamnose reductase: rfbD (HUE57_07310).

GDP-DDmanHep biosynthesis, sedoheptulose-7P => GDP-DDmanHep (module M01028, partly present)
1. Sedoheptulose 7-phosphate <=> D-glycero-alpha-D-manno-Heptose 7-phosphate (R09769, EC 5.3.1.28). Catalysed by D-sedoheptulose 7-phosphate isomerase: HUE57_07725.
2. D-glycero-alpha-D-manno-Heptose 7-phosphate => D-glycero-alpha-D-manno-Heptose 1,7-bisphosphate. Reaction R09770. No gene is listed for this step.
3. D-glycero-alpha-D-manno-Heptose 1,7-bisphosphate => D-glycero-alpha-D-manno-Heptose 1-phosphate. D-glycero-alpha-D-manno-Heptose 1,7-bisphosphate + H2O <=> D-glycero-alpha-D-manno-Heptose 1-phosphate + Orthophosphate (R09771, EC 3.1.3.83). Catalysed by D-glycero-D-manno-heptose 1,7-bisphosphate phosphatase: gmhB.
4. D-glycero-alpha-D-manno-Heptose 1-phosphate => GDP-D-glycero-alpha-D-manno-heptose. Reaction R09772. No gene is listed for this step.

UDP-GalNAcA biosynthesis, UDP-GlcNAc => UDP-GalNAcA (module M01036, partly present)
1. UDP-N-acetyl-alpha-D-glucosamine => UDP-N-acetyl-2-amino-2-deoxy-D-glucuronate. UDP-N-acetyl-alpha-D-glucosamine + 2 NAD+ + H2O <=> UDP-N-acetyl-2-amino-2-deoxy-D-glucuronate + 2 NADH + 2 H+ (R00421, EC 1.1.1.136). Catalysed by UDP-N-acetyl-D-glucosamine/UDP-N-acetyl-D-galactosamine dehydrogenase: tviB (HUE57_04110).
2. UDP-N-acetyl-2-amino-2-deoxy-D-glucuronate <=> UDP-N-acetyl-D-galactosaminuronic acid. Reaction R08706. No gene is listed for this step.
3. From the substrate of step 1: UDP-N-acetyl-alpha-D-glucosamine => UDP-N-acetyl-D-galactosamine. Reaction R00418. No gene is listed for this step.
4. UDP-N-acetyl-D-galactosamine => UDP-N-acetyl-D-galactosaminuronic acid. UDP-N-acetyl-D-galactosamine + 2 NAD+ + H2O <=> UDP-N-acetyl-D-galactosaminuronic acid + 2 NADH + 2 H+ (R06894, EC 1.1.1.-). Catalysed by UDP-N-acetyl-D-glucosamine/UDP-N-acetyl-D-galactosamine dehydrogenase: tviB.

Further reactions
- UDP-glucose => UDP-glucuronate. UDP-glucose + H2O + 2 NAD+ <=> UDP-glucuronate + 2 NADH + 2 H+ (R00286, EC 1.1.1.22). Catalysed by UDPglucose 6-dehydrogenase: HUE57_07045.
- D-Glucose 1-phosphate <=> CDP-glucose. CTP + D-Glucose 1-phosphate <=> Diphosphate + CDP-glucose (R00956, EC 2.7.7.33). Catalysed by glucose-1-phosphate cytidylyltransferase: rfbF (HUE57_08405).
- CDP-4-dehydro-6-deoxy-D-glucose => CDP-4-dehydro-3,6-dideoxy-D-glucose. CDP-4-dehydro-3,6-dideoxy-D-glucose + NAD+ + H2O <=> CDP-4-dehydro-6-deoxy-D-glucose + NADH + H+ (R03391, EC 1.17.1.1). Catalysed by CDP-4-dehydro-6-deoxyglucose reductase, E3: HUE57_04020, HUE57_08995.
- CDP-4-dehydro-6-deoxy-D-glucose => CDP-4-dehydro-3,6-dideoxy-D-glucose. CDP-4-dehydro-3,6-dideoxy-D-glucose + NADP+ + H2O <=> CDP-4-dehydro-6-deoxy-D-glucose + NADPH + H+ (R03392, EC 1.17.1.1). Catalysed by CDP-4-dehydro-6-deoxyglucose reductase, E3: HUE57_04020, HUE57_08995.
- D-Mannose 1-phosphate <=> GDP-mannose. GTP + D-Mannose 1-phosphate <=> Diphosphate + GDP-mannose (R00885, EC 2.7.7.13). Catalysed by mannose-1-phosphate guanylyltransferase / mannose-6-phosphate isomerase: HUE57_13040.
- D-Glucose 1-phosphate <=> UDP-glucose. UTP + D-Glucose 1-phosphate <=> Diphosphate + UDP-glucose (R00289, EC 2.7.7.9). Catalysed by UTP--glucose-1-phosphate uridylyltransferase: galU (HUE57_09055).
- N-Acetyl-alpha-D-glucosamine 1-phosphate => UDP-N-acetyl-alpha-D-glucosamine. UTP + N-Acetyl-alpha-D-glucosamine 1-phosphate <=> Diphosphate + UDP-N-acetyl-alpha-D-glucosamine (R00416, EC 2.7.7.23). Catalysed by bifunctional UDP-N-acetylglucosamine pyrophosphorylase / glucosamine-1-phosphate N-acetyltransferase: glmU (HUE57_02725).

Modules complete in this genome
- CMP-KDO biosynthesis, ribulose-5P => CMP-KDO (M00063)
- ADP-LDmanHep biosynthesis, sedoheptulose-7P => ADP-LDmanHep (M00064)
- dTDP-L-Rha biosynthesis, Glc-1P => dTDP-L-Rha (M00793)
